Fatty acid synthesis in Chryseobacterium caeni DSM 17710
Subsystem of EMBL GEMs Chryseobacterium caeni DSM 17710, a genome-scale metabolic model of Chryseobacterium caeni DSM 17710. It holds 3 reactions and 2 genes.
The model file names no subsystems; reactions are grouped by the subsystem or pathway that their identifiers have in BiGG, VMH, KEGG or MetaCyc, so a group may be only a fragment of its pathway.

- Acetyl-CoA + 23 H+ + 8 Malonyl-CoA + 16 NADPH -> 8 CO2 + 9 CoA + 7 H2O + 16 NADP+ + Octadecanoate (n-C18:0) in the cytosol. B-ketoacyl synthetase (octadecanoate) (EC 2.3.1.41), encoded by WP_027384083.1 and WP_027384565.1.
- Acetyl-CoA + 22 H+ + 8 Malonyl-CoA + 15 NADPH -> 8 CO2 + 9 CoA + 7 H2O + 15 NADP+ + Octadecenoate (n-C18:1) in the cytosol. B-ketoacyl synthetase (n-C18:1), encoded by WP_027384083.1 and WP_027384565.1.
- Acetyl-CoA + 19 H+ + 7 Malonyl-CoA + 13 NADPH -> 7 CO2 + 8 CoA + 6 H2O + Hexadecenoate (n-C16:1) + 13 NADP+ in the cytosol. B-ketoacyl synthetase (n-C16:1), encoded by WP_027384083.1 and WP_027384565.1.

Genes: WP_027384083.1, WP_027384565.1